EMBL GEMs Kocuria polaris CMS 76or: Oxidative Phosphorylation
Organism: Kocuria polaris CMS 76or
12 reactions and 22 genes.
The model file names no subsystems; reactions are grouped by the subsystem or pathway that their identifiers have in BiGG, VMH, KEGG or MetaCyc, so a group may be only a fragment of its pathway.

1. Calcium transport via ABC system, EC 3.6.3.8
   ATP [cytosol] + H2O [cytosol] + Calcium [extracellular space] → ADP [cytosol] + Calcium [cytosol] + H+ [cytosol] + Phosphate [cytosol]
   Genes: WP_081994429.1

2. Glucose dehydrogenase (ubiquinone-8 as acceptor) (periplasm)
   Ubiquinone-8 [cytosol] + D-Glucose [periplasm] + H2O [periplasm] → Ubiquinol-8 [cytosol] + D-Gluconate [periplasm] + H+ [periplasm]
   Genes: WP_035923394.1

3. L-Lactate dehydrogenase (ubiquinone), EC 1.1.2.3
   L-Lactate + Ubiquinone-8 → Pyruvate + Ubiquinol-8  (cytosol)
   Genes: WP_035923217.1

4. NADPH Quinone Reductase (Ubiquinone-8)
   H+ + NADPH + Ubiquinone-8 → NADP+ + Ubiquinol-8  (cytosol)
   Genes: WP_081994568.1

5. Nitrate reductase (Ubiquinol-8)
   2 H+ [cytosol] + Nitrate [cytosol] + Ubiquinol-8 [cytosol] → H2O [cytosol] + Nitrite [cytosol] + Ubiquinone-8 [cytosol] + 2 H+ [extracellular space]
   Genes: WP_017832127.1 and WP_035925856.1 and WP_035925859.1 and WP_035925867.1

6. Nitrite Reductase (NADH), EC 1.7.1.4
   5 H+ + 3 NADH + Nitrite → 2 H2O + 3 NAD+ + Ammonium  (cytosol)
   Genes: (WP_017834634.1 and WP_035926751.1) or (WP_035926751.1 and WP_052132902.1) or (WP_035926485.1 and WP_052132843.1 and WP_052132902.1)

7. QRr
   H+ + NADPH + Ubiquinone → NADP+ + Ubiquinol  (cytosol)
   Genes: WP_035926114.1

8. Thioredoxin reductase (NADPH), EC 1.8.1.9
   H+ + NADPH + Oxidized thioredoxin → NADP+ + Reduced thioredoxin  (cytosol)
   Genes: WP_035924373.1 or trxA [WP_035924949_1] or WP_035928906.1 or WP_035930341.1 or WP_035930527.1

9. CYO1a
   2 H+ [cytosol] + 2 Ferricytochrome c [cytosol] + Ubiquinol [cytosol] → 2 H+ [extracellular space] + 2 Ferrocytochrome c C42H53FeN8O6S2 [cytosol] + Ubiquinone [cytosol]
   Genes: WP_017833530.1 and WP_017833532.1 and WP_081994598.1

10. CYO1b
   0.5 O2 + 2 Ferrocytochrome c C42H53FeN8O6S2 → H2O + 2 Ferricytochrome c  (cytosol)

11. L-Lactate dehydrogenase (menaquinone), EC 1.1.2.3
   L-Lactate + Menaquinone 8 → Menaquinol 8 + Pyruvate  (cytosol)
   Genes: WP_035923217.1

12. Nitrate reductase (Menaquinol-8)
   2 H+ [cytosol] + Menaquinol 8 [cytosol] + Nitrate [cytosol] → H2O [cytosol] + Menaquinone 8 [cytosol] + Nitrite [cytosol] + 2 H+ [extracellular space]
   Genes: WP_017832127.1 and WP_035925856.1 and WP_035925859.1 and WP_035925867.1